# Protein export - Wujia chipingensis
KEGG pathway wcp03060
Organism: Wujia chipingensis (Prokaryotes > Bacteria > Clostridia > Wujia)
Derived from the reference map by orthology, which does not show that the pathway is active here.
Class: Genetic Information Processing > Folding, sorting and degradation

The protein export is the active transport of proteins from the cytoplasm to the exterior of the cell, or to the periplasmic compartment in Gram-negative bacteria. The sec dependent pathway is the general protein export system that transports newly synthesized proteins into or across the cell membrane. The translocation channel is formed from a conserved trimeric membrane protein complex, called the Sec61/SecY complex. The twin-arginine translocation (Tat) pathway is another protein transport system that transports folded proteins in bacteria, archaea, and chloroplasts. Many Tat systems comprise three functionally different membrane proteins, TatA, TatB, and TatC, but TatA and TatE seem to have overlapping functions, with TatA having by far the more important role.

Genes:
  secY (H9Q76_02030): preprotein translocase subunit SecY [K03076]
  secE (H9Q76_02330): preprotein translocase subunit SecE [K03073]
  secG (H9Q76_07045): preprotein translocase subunit SecG [K03075]
  H9Q76_01585: protein translocase subunit SecDF [K12257]
  yajC (H9Q76_09740): preprotein translocase subunit YajC [K03210]
  H9Q76_00390: YidC/Oxa1 family membrane protein insertase [K03217]
  secA (H9Q76_01685): preprotein translocase subunit SecA [K03070; EC 7.4.2.8]
  ffh (H9Q76_08490): signal recognition particle protein [K03106; EC 3.6.5.4]
  ffs (H9Q76_00090): signal recognition particle sRNA large type [K01983]
  ftsY (H9Q76_06430): signal recognition particle-docking protein FtsY [K03110]
  lepB (H9Q76_06220): signal peptidase I [K03100; EC 3.4.21.89]
  lepB (H9Q76_06230): signal peptidase I [K03100; EC 3.4.21.89]
  lspA (H9Q76_06690): signal peptidase II [K03101; EC 3.4.23.36]
